EMBL GEMs Porphyromonas catoniae ATCC 51270: Cell Envelope Biosynthesis
Organism: Porphyromonas catoniae ATCC 51270
116 reactions and 23 genes.
The model file names no subsystems; reactions are grouped by the subsystem or pathway that their identifiers have in BiGG, VMH, KEGG or MetaCyc, so a group may be only a fragment of its pathway.

1. 3-oxoacyl-[acyl-carrier-protein] reductase (n-C4:0), EC 1.1.1.100
   Acetoacetyl-ACP + H+ + NADPH <-> (3R)-3-Hydroxyacyl-[acyl-carrier protein] + NADP+  (cytosol)
   Genes: WP_044168155.1 or WP_044169486.1

2. 3-hydroxyacyl-[acyl-carrier-protein] dehydratase (n-C4:0), EC 4.2.1.58
   (3R)-3-Hydroxyacyl-[acyl-carrier protein] -> But-2-enoyl-[acyl-carrier protein] + H2O  (cytosol)

3. Enoyl-[acyl-carrier-protein] reductase (NADH) (n-C4:0), EC 2.3.1.-
   But-2-enoyl-[acyl-carrier protein] + H+ + NADH -> Butyryl-ACP (n-C4:0ACP) + NAD+  (cytosol)
   Genes: WP_005468248.1

4. 3-oxoacyl-[acyl-carrier-protein] synthase (n-C6:0), EC 2.3.1.86
   Butyryl-ACP (n-C4:0ACP) + H+ + Malonyl-[acyl-carrier protein] -> 3-Oxohexanoyl-[acyl-carrier protein] + Acyl carrier protein + CO2  (cytosol)
   Genes: WP_044168398.1 or WP_044169129.1

5. 3-oxoacyl-[acyl-carrier-protein] reductase (n-C6:0), EC 2.3.1.86
   3-Oxohexanoyl-[acyl-carrier protein] + H+ + NADPH <-> (R)-3-Hydroxyhexanoyl-[acyl-carrier protein] + NADP+  (cytosol)
   Genes: WP_044168155.1 or WP_044169486.1

6. 3-hydroxyacyl-[acyl-carrier-protein] dehydratase (n-C6:0), EC 4.2.1.59
   (R)-3-Hydroxyhexanoyl-[acyl-carrier protein] -> H2O + Trans-Hex-2-enoyl-[acyl-carrier protein]  (cytosol)

7. Enoyl-[acyl-carrier-protein] reductase (NADH) (n-C6:0), EC 2.3.1.-
   H+ + NADH + Trans-Hex-2-enoyl-[acyl-carrier protein] -> Hexanoyl-ACP (n-C6:0ACP) + NAD+  (cytosol)
   Genes: WP_005468248.1

8. 3-oxoacyl-[acyl-carrier-protein] synthase (n-C8:0), EC 2.3.1.86
   H+ + Hexanoyl-ACP (n-C6:0ACP) + Malonyl-[acyl-carrier protein] -> 3-Oxooctanoyl-[acyl-carrier protein] + Acyl carrier protein + CO2  (cytosol)
   Genes: WP_044168398.1 or WP_044169129.1

9. 3-oxoacyl-[acyl-carrier-protein] reductase (n-C8:0), EC 2.3.1.86
   3-Oxooctanoyl-[acyl-carrier protein] + H+ + NADPH <-> (R)-3-Hydroxyoctanoyl-[acyl-carrier protein] + NADP+  (cytosol)
   Genes: WP_044168155.1 or WP_044169486.1

10. 3-hydroxyacyl-[acyl-carrier-protein] dehydratase (n-C8:0), EC 4.2.1.59
   (R)-3-Hydroxyoctanoyl-[acyl-carrier protein] -> H2O + Trans-Oct-2-enoyl-[acyl-carrier protein]  (cytosol)

11. Enoyl-[acyl-carrier-protein] reductase (NADH) (n-C8:0), EC 2.3.1.-
   H+ + NADH + Trans-Oct-2-enoyl-[acyl-carrier protein] -> NAD+ + Octanoyl-ACP (n-C8:0ACP)  (cytosol)
   Genes: WP_005468248.1

12. 3-oxoacyl-[acyl-carrier-protein] synthase (n-C10:0), EC 2.3.1.86
   H+ + Malonyl-[acyl-carrier protein] + Octanoyl-ACP (n-C8:0ACP) -> 3-Oxodecanoyl-[acyl-carrier protein] + Acyl carrier protein + CO2  (cytosol)
   Genes: WP_044168398.1 or WP_044169129.1

13. 3-oxoacyl-[acyl-carrier-protein] reductase (n-C10:0), EC 2.3.1.86
   3-Oxodecanoyl-[acyl-carrier protein] + H+ + NADPH <-> (R)-3-Hydroxydecanoyl-[acyl-carrier protein] + NADP+  (cytosol)
   Genes: WP_044168155.1 or WP_044169486.1

14. 3-hydroxyacyl-[acyl-carrier-protein] dehydratase (n-C10:0), EC 4.2.1.59
   (R)-3-Hydroxydecanoyl-[acyl-carrier protein] -> H2O + Trans-Dec-2-enoyl-[acyl-carrier protein]  (cytosol)

15. Enoyl-[acyl-carrier-protein] reductase (NADH) (n-C10:0), EC 2.3.1.-
   H+ + NADH + Trans-Dec-2-enoyl-[acyl-carrier protein] -> Decanoyl-ACP (n-C10:0ACP) + NAD+  (cytosol)
   Genes: WP_005468248.1

16. 3-oxoacyl-[acyl-carrier-protein] synthase (n-C12:0), EC 2.3.1.86
   Decanoyl-ACP (n-C10:0ACP) + H+ + Malonyl-[acyl-carrier protein] -> 3-Oxododecanoyl-[acyl-carrier protein] + Acyl carrier protein + CO2  (cytosol)
   Genes: WP_044168398.1 or WP_044169129.1

17. 3-oxoacyl-[acyl-carrier-protein] reductase (n-C12:0), EC 2.3.1.86
   3-Oxododecanoyl-[acyl-carrier protein] + H+ + NADPH <-> (R)-3-Hydroxydodecanoyl-[acyl-carrier protein] + NADP+  (cytosol)
   Genes: WP_044168155.1 or WP_044169486.1

18. 3-hydroxyacyl-[acyl-carrier-protein] dehydratase (n-C12:0), EC 4.2.1.59
   (R)-3-Hydroxydodecanoyl-[acyl-carrier protein] -> H2O + Trans-Dodec-2-enoyl-[acyl-carrier protein]  (cytosol)

19. Enoyl-[acyl-carrier-protein] reductase (NADH) (n-C12:0), EC 2.3.1.-
   H+ + NADH + Trans-Dodec-2-enoyl-[acyl-carrier protein] -> Dodecanoyl-ACP (n-C12:0ACP) + NAD+  (cytosol)
   Genes: WP_005468248.1

20. 3-oxoacyl-[acyl-carrier-protein] synthase (n-C14:0), EC 2.3.1.86
   Dodecanoyl-ACP (n-C12:0ACP) + H+ + Malonyl-[acyl-carrier protein] -> 3-Oxotetradecanoyl-[acyl-carrier protein] + Acyl carrier protein + CO2  (cytosol)
   Genes: WP_044168398.1 or WP_044169129.1

21. 3-oxoacyl-[acyl-carrier-protein] reductase (n-C14:0), EC 2.3.1.86
   3-Oxotetradecanoyl-[acyl-carrier protein] + H+ + NADPH <-> (R)-3-Hydroxytetradecanoyl-[acyl-carrier protein] + NADP+  (cytosol)
   Genes: WP_044168155.1 or WP_044169486.1

22. 3-hydroxyacyl-[acyl-carrier-protein] dehydratase (n-C14:0), EC 4.2.1.59
   (R)-3-Hydroxytetradecanoyl-[acyl-carrier protein] -> H2O + Trans-Tetradec-2-enoyl-[acyl-carrier protein]  (cytosol)

23. Enoyl-[acyl-carrier-protein] reductase (NADH) (n-C14:0), EC 2.3.1.-
   H+ + NADH + Trans-Tetradec-2-enoyl-[acyl-carrier protein] -> Myristoyl-ACP (n-C14:0ACP) + NAD+  (cytosol)
   Genes: WP_005468248.1

24. 3-oxoacyl-[acyl-carrier-protein] synthase (n-C16:0), EC 2.3.1.86
   H+ + Malonyl-[acyl-carrier protein] + Myristoyl-ACP (n-C14:0ACP) -> 3-Oxohexadecanoyl-[acyl-carrier protein] + Acyl carrier protein + CO2  (cytosol)
   Genes: WP_044168398.1 or WP_044169129.1

25. 3-oxoacyl-[acyl-carrier-protein] reductase (n-C16:0), EC 2.3.1.86
   3-Oxohexadecanoyl-[acyl-carrier protein] + H+ + NADPH <-> R-3-hydroxypalmitoyl-[acyl-carrier protein] + NADP+  (cytosol)
   Genes: WP_044168155.1 or WP_044169486.1

26. 3-hydroxyacyl-[acyl-carrier-protein] dehydratase (n-C16:0), EC 4.2.1.59
   R-3-hydroxypalmitoyl-[acyl-carrier protein] -> H2O + Trans-Hexadec-2-enoyl-[acyl-carrier protein]  (cytosol)

27. Enoyl-[acyl-carrier-protein] reductase (NADH) (n-C16:0), EC 1.3.1.9
   H+ + NADH + Trans-Hexadec-2-enoyl-[acyl-carrier protein] -> NAD+ + Palmitoyl-ACP (n-C16:0ACP)  (cytosol)
   Genes: WP_005468248.1

28. 3-oxoacyl-[acyl-carrier-protein] synthase (n-C18:0), EC 2.3.1.41
   H+ + Malonyl-[acyl-carrier protein] + Palmitoyl-ACP (n-C16:0ACP) -> 3-Oxooctadecanoyl-[acyl-carrier protein] + Acyl carrier protein + CO2  (cytosol)
   Genes: WP_044168398.1 or WP_044169129.1

29. 3-oxoacyl-[acyl-carrier-protein] reductase (n-C18:0), EC 1.1.1.100
   3-Oxooctadecanoyl-[acyl-carrier protein] + H+ + NADPH <-> (R)-3-Hydroxyoctadecanoyl-[acyl-carrier protein] + NADP+  (cytosol)
   Genes: WP_044168155.1 or WP_044169486.1

30. 3-hydroxyacyl-[acyl-carrier-protein] dehydratase (n-C18:0), EC 4.2.1.61
   (R)-3-Hydroxyoctadecanoyl-[acyl-carrier protein] -> H2O + Trans-octadec-2-enoyl-[acyl-carrier protein]  (cytosol)

31. Enoyl-[acyl-carrier-protein] reductase (NADH) (n-C18:0), EC 1.3.1.9
   H+ + NADH + Trans-octadec-2-enoyl-[acyl-carrier protein] -> NAD+ + Octadecanoyl-ACP (n-C18:0ACP)  (cytosol)
   Genes: WP_005468248.1

32. Enoyl-[acyl-carrier-protein] reductase (NADPH) (n-C18:0), EC 1.3.1.10
   H+ + NADPH + Trans-octadec-2-enoyl-[acyl-carrier protein] -> NADP+ + Octadecanoyl-ACP (n-C18:0ACP)  (cytosol)
   Genes: WP_005468248.1

33. Acyl-[acyl-carrier-protein] synthetase (n-C14:0), EC 6.2.1.20
   Acyl carrier protein + ATP + Tetradecanoate (n-C14:0) -> AMP + Myristoyl-ACP (n-C14:0ACP) + Diphosphate  (cytosol)

34. Acyl-[acyl-carrier-protein] synthetase  (n-C14:1), EC 6.2.1.20
   Acyl carrier protein + ATP + Tetradecenoate (n-C14:1) -> AMP + Diphosphate + Cis-tetradec-7-enoyl-[acyl-carrier protein] (n-C14:1)  (cytosol)

35. 3-oxoacyl-[acyl-carrier-protein] synthase (n-C16:1), EC 2.3.1.41
   H+ + Malonyl-[acyl-carrier protein] + Cis-tetradec-7-enoyl-[acyl-carrier protein] (n-C14:1) -> 3-oxo-cis-palm-9-eoyl-[acyl-carrier protein] + Acyl carrier protein + CO2  (cytosol)
   Genes: WP_044168398.1 or WP_044169129.1

36. 3-oxoacyl-[acyl-carrier-protein] reductase (n-C16:1), EC 1.1.1.100
   3-oxo-cis-palm-9-eoyl-[acyl-carrier protein] + H+ + NADPH -> (R)-3-hydroxy-cis-palm-9-eoyl-[acyl-carrier protein] + NADP+  (cytosol)
   Genes: WP_044168155.1 or WP_044169486.1

37. 3-hydroxyacyl-[acyl-carrier-protein] dehydratase (n-C16:1), EC 4.2.1.61
   (R)-3-hydroxy-cis-palm-9-eoyl-[acyl-carrier protein] -> H2O + Trans-3-cis-9-palmitoleoyl-[acyl-carrier protein]  (cytosol)

38. Enoyl-[acyl-carrier-protein] reductase (NADH) (n-C16:1), EC 1.3.1.9
   H+ + NADH + Trans-3-cis-9-palmitoleoyl-[acyl-carrier protein] -> Cis-hexadec-9-enoyl-[acyl-carrier protein] (n-C16:1) + NAD+  (cytosol)
   Genes: WP_005468248.1

39. 3-oxoacyl-[acyl-carrier-protein] synthase (n-C18:1), EC 2.3.1.179
   H+ + Cis-hexadec-9-enoyl-[acyl-carrier protein] (n-C16:1) + Malonyl-[acyl-carrier protein] -> 3-oxo-cis-vacc-11-enoyl-[acyl-carrier protein] + Acyl carrier protein + CO2  (cytosol)
   Genes: WP_044168398.1 or WP_044169129.1

40. 3-oxoacyl-[acyl-carrier-protein] reductase (n-C18:1), EC 1.1.1.100
   3-oxo-cis-vacc-11-enoyl-[acyl-carrier protein] + H+ + NADPH -> (R)-3-hydroxy-cis-vacc-11-enoyl-[acyl-carrier protein] + NADP+  (cytosol)
   Genes: WP_044168155.1 or WP_044169486.1

41. 3-hydroxyacyl-[acyl-carrier-protein] dehydratase (n-C18:1), EC 4.2.1.61
   (R)-3-hydroxy-cis-vacc-11-enoyl-[acyl-carrier protein] -> H2O + Trans-3-cis-11-vacceoyl-[acyl-carrier protein]  (cytosol)

42. Enoyl-[acyl-carrier-protein] reductase (NADH) (n-C18:1), EC 1.3.1.9
   H+ + NADH + Trans-3-cis-11-vacceoyl-[acyl-carrier protein] -> NAD+ + Cis-octadec-11-enoyl-[acyl-carrier protein] (n-C18:1)  (cytosol)
   Genes: WP_005468248.1

43. Enoyl-[acyl-carrier-protein] reductase (NADPH) (n-C18:1), EC 1.3.1.10
   H+ + NADPH + Trans-3-cis-11-vacceoyl-[acyl-carrier protein] -> NADP+ + Cis-octadec-11-enoyl-[acyl-carrier protein] (n-C18:1)  (cytosol)
   Genes: WP_005468248.1

44. Acyl-[acyl-carrier-protein] synthetase  (n-C16:0), EC 6.2.1.20
   Acyl carrier protein + ATP + Hexadecanoate (n-C16:0) -> AMP + Palmitoyl-ACP (n-C16:0ACP) + Diphosphate  (cytosol)

45. Acyl-[acyl-carrier-protein] synthetase  (n-C16:1)
   Acyl carrier protein + ATP + Hexadecenoate (n-C16:1) -> AMP + Cis-hexadec-9-enoyl-[acyl-carrier protein] (n-C16:1) + Diphosphate  (cytosol)

46. Acyl-[acyl-carrier-protein] synthetase  (n-C18:0), EC 6.2.1.20
   Acyl carrier protein + ATP + Octadecanoate (n-C18:0) -> AMP + Octadecanoyl-ACP (n-C18:0ACP) + Diphosphate  (cytosol)

47. Acyl-[acyl-carrier-protein] synthetase  (n-C12:0), EC 6.2.1.
   Acyl carrier protein + ATP + Dodecanoate (n-C12:0) -> AMP + Dodecanoyl-ACP (n-C12:0ACP) + Diphosphate  (cytosol)

48. Acyl-[acyl-carrier-protein] synthetase  (n-C10:0), EC 6.2.1.20
   Acyl carrier protein + ATP + Decanoate (n-C10:0) -> AMP + Decanoyl-ACP (n-C10:0ACP) + Diphosphate  (cytosol)

49. Enoyl-[acyl-carrier-protein] reductase (NADPH) (n-C16:1), EC 1.3.1.10
   H+ + NADPH + Trans-3-cis-9-palmitoleoyl-[acyl-carrier protein] -> Cis-hexadec-9-enoyl-[acyl-carrier protein] (n-C16:1) + NADP+  (cytosol)
   Genes: WP_005468248.1

50. Enoyl-[acyl-carrier-protein] reductase (NADPH) (n-C16:0), EC 1.3.1.10
   H+ + NADPH + Trans-Hexadec-2-enoyl-[acyl-carrier protein] -> NADP+ + Palmitoyl-ACP (n-C16:0ACP)  (cytosol)
   Genes: WP_005468248.1

51. Enoyl-[acyl-carrier-protein] reductase (NADPH) (n-C14:0), EC 2.3.1.86
   H+ + NADPH + Trans-Tetradec-2-enoyl-[acyl-carrier protein] -> Myristoyl-ACP (n-C14:0ACP) + NADP+  (cytosol)
   Genes: WP_005468248.1

52. Enoyl-[acyl-carrier-protein] reductase (NADPH) (n-C12:0), EC 2.3.1.86
   H+ + NADPH + Trans-Dodec-2-enoyl-[acyl-carrier protein] -> Dodecanoyl-ACP (n-C12:0ACP) + NADP+  (cytosol)
   Genes: WP_005468248.1

53. Enoyl-[acyl-carrier-protein] reductase (NADPH) (n-C10:0), EC 2.3.1.86
   H+ + NADPH + Trans-Dec-2-enoyl-[acyl-carrier protein] -> Decanoyl-ACP (n-C10:0ACP) + NADP+  (cytosol)
   Genes: WP_005468248.1

54. Trans-2-decenoyl-ACP isomerase
   Trans-Dec-2-enoyl-[acyl-carrier protein] <-> Cis-dec-3-enoyl-[acyl-carrier protein] (n-C10:1)  (cytosol)

55. 3-oxoacyl-[acyl-carrier-protein] synthase (n-C12:1), EC 2.3.1.41
   Cis-dec-3-enoyl-[acyl-carrier protein] (n-C10:1) + H+ + Malonyl-[acyl-carrier protein] -> 3-oxo-cis-dodec-5-enoyl-[acyl-carrier protein] + Acyl carrier protein + CO2  (cytosol)
   Genes: WP_044168398.1 or WP_044169129.1

56. 3-oxoacyl-[acyl-carrier-protein] reductase (n-C12:1), EC 1.1.1.100
   3-oxo-cis-dodec-5-enoyl-[acyl-carrier protein] + H+ + NADPH -> (R)-3-hydroxy-cis-dodec-5-enoyl-[acyl-carrier protein] + NADP+  (cytosol)
   Genes: WP_044168155.1 or WP_044169486.1

57. 3-hydroxyacyl-[acyl-carrier-protein] dehydratase (n-C12:1), EC 4.2.1.61
   (R)-3-hydroxy-cis-dodec-5-enoyl-[acyl-carrier protein] -> H2O + Trans-3-cis-5-dodecenoyl-[acyl-carrier protein]  (cytosol)

58. Enoyl-[acyl-carrier-protein] reductase (NADH) (n-C12:1), EC 1.3.1.9
   H+ + NADH + Trans-3-cis-5-dodecenoyl-[acyl-carrier protein] -> Cis-dodec-5-enoyl-[acyl-carrier protein] (n-C12:1) + NAD+  (cytosol)
   Genes: WP_005468248.1

59. 3-oxoacyl-[acyl-carrier-protein] synthase (n-C14:1), EC 2.3.1.41
   Cis-dodec-5-enoyl-[acyl-carrier protein] (n-C12:1) + H+ + Malonyl-[acyl-carrier protein] -> 3-oxo-cis-myristol-7-eoyl-[acyl-carrier protein] + Acyl carrier protein + CO2  (cytosol)
   Genes: WP_044168398.1 or WP_044169129.1

60. 3-oxoacyl-[acyl-carrier-protein] reductase (n-C14:1), EC 1.1.1.100
   3-oxo-cis-myristol-7-eoyl-[acyl-carrier protein] + H+ + NADPH -> (R)-3-hydroxy-cis-myristol-7-eoyl-[acyl-carrier protein] + NADP+  (cytosol)
   Genes: WP_044168155.1 or WP_044169486.1

61. 3-hydroxyacyl-[acyl-carrier-protein] dehydratase (n-C14:1), EC 4.2.1.61
   (R)-3-hydroxy-cis-myristol-7-eoyl-[acyl-carrier protein] -> H2O + Trans-3-cis-7-myristoleoyl-[acyl-carrier protein]  (cytosol)

62. Enoyl-[acyl-carrier-protein] reductase (NADH) (n-C14:1), EC 1.3.1.9
   H+ + NADH + Trans-3-cis-7-myristoleoyl-[acyl-carrier protein] -> NAD+ + Cis-tetradec-7-enoyl-[acyl-carrier protein] (n-C14:1)  (cytosol)
   Genes: WP_005468248.1

63. Enoyl-[acyl-carrier-protein] reductase (NADPH) (n-C14:1), EC 1.3.1.10
   H+ + NADPH + Trans-3-cis-7-myristoleoyl-[acyl-carrier protein] -> NADP+ + Cis-tetradec-7-enoyl-[acyl-carrier protein] (n-C14:1)  (cytosol)
   Genes: WP_005468248.1

64. Enoyl-[acyl-carrier-protein] reductase (NADPH) (n-C12:1), EC 1.3.1.10
   H+ + NADPH + Trans-3-cis-5-dodecenoyl-[acyl-carrier protein] -> Cis-dodec-5-enoyl-[acyl-carrier protein] (n-C12:1) + NADP+  (cytosol)
   Genes: WP_005468248.1

65. Enoyl-[acyl-carrier-protein] reductase (NADPH) (n-C8:0), EC 2.3.1.86
   H+ + NADPH + Trans-Oct-2-enoyl-[acyl-carrier protein] -> NADP+ + Octanoyl-ACP (n-C8:0ACP)  (cytosol)
   Genes: WP_005468248.1

66. Enoyl-[acyl-carrier-protein] reductase (NADPH) (n-C6:0), EC 2.3.1.86
   H+ + NADPH + Trans-Hex-2-enoyl-[acyl-carrier protein] -> Hexanoyl-ACP (n-C6:0ACP) + NADP+  (cytosol)
   Genes: WP_005468248.1

67. Enoyl-[acyl-carrier-protein] reductase (NADPH) (n-C4:0), EC 2.3.1.86
   But-2-enoyl-[acyl-carrier protein] + H+ + NADPH -> Butyryl-ACP (n-C4:0ACP) + NADP+  (cytosol)
   Genes: WP_005468248.1

68. D-alanine-D-alanine ligase (reversible), EC 6.3.2.4
   2 D-Alanine + ATP <-> ADP + D-Alanyl-D-alanine + H+ + Phosphate  (cytosol)
   Genes: WP_044167611.1

69. UDP-N-acetylmuramoyl-L-alanyl-D-glutamyl-meso-2,6-diaminopimeloyl-D-alanyl-D-alanine synthetase, EC 6.3.2.10
   D-Alanyl-D-alanine + ATP + UDP-N-acetylmuramoyl-L-alanyl-D-gamma-glutamyl-meso-2,6-diaminopimelate -> ADP + H+ + Phosphate + UDP-N-acetylmuramoyl-L-alanyl-D-glutamyl-meso-2,6-diaminopimeloyl-D-alanyl-D-alanine  (cytosol)
   Genes: WP_044168731.1

70. Phospho-N-acetylmuramoyl-pentapeptide-transferase (meso-2,6-diaminopimelate), EC 2.7.8.13
   Undecaprenyl phosphate + UDP-N-acetylmuramoyl-L-alanyl-D-glutamyl-meso-2,6-diaminopimeloyl-D-alanyl-D-alanine -> Undecaprenyl-diphospho-N-acetylmuramoyl-L-alanyl-D-glutamyl-meso-2,6-diaminopimeloyl-D-alanyl-D-alanine + UMP  (cytosol)
   Genes: WP_044168766.1

71. UDP-N-acetylglucosamine-N-acetylmuramyl-(pentapeptide)pyrophosphoryl-undecaprenol N-acetylglucosamine transferase, EC 2.4.1.227
   UDP-N-acetyl-D-glucosamine + Undecaprenyl-diphospho-N-acetylmuramoyl-L-alanyl-D-glutamyl-meso-2,6-diaminopimeloyl-D-alanyl-D-alanine -> H+ + Undecaprenyl-diphospho-N-acetylmuramoyl-(N-acetylglucosamine)-L-ala-D-glu-meso-2,6-diaminopimeloyl-D-ala-D-ala + UDP  (cytosol)
   Genes: WP_044169605.1

72. Fatty-acid-CoA ligase (decanoate transport via vectoral Co-A coupling)
   ATP [cytosol] + CoA [cytosol] + Decanoate (n-C10:0) [periplasm] + H+ [periplasm] -> AMP [cytosol] + Decanoyl-CoA (n-C10:0CoA) [cytosol] + H+ [cytosol] + Diphosphate [cytosol]
   Genes: WP_005468978.1

73. Fatty-acid-CoA thioesterase (decanoate), EC 3.1.2.2
   Decanoyl-CoA (n-C10:0CoA) + H2O -> CoA + Decanoate (n-C10:0) + H+  (cytosol)

74. Fatty-acid-CoA ligase (dodecanoate transport via vectoral Co-A coupling)
   ATP [cytosol] + CoA [cytosol] + Dodecanoate (n-C12:0) [periplasm] + H+ [periplasm] -> AMP [cytosol] + Dodecanoyl-CoA (n-C12:0CoA) [cytosol] + H+ [cytosol] + Diphosphate [cytosol]
   Genes: WP_005468978.1

75. Fatty-acid-CoA thioesterase (dodecanoate), EC 3.1.2.2
   Dodecanoyl-CoA (n-C12:0CoA) + H2O -> CoA + Dodecanoate (n-C12:0) + H+  (cytosol)

76. Fatty-acid-CoA ligase (tetradecanoate transport via vectoral Co-A coupling)
   ATP [cytosol] + CoA [cytosol] + H+ [periplasm] + Tetradecanoate (n-C14:0) [periplasm] -> AMP [cytosol] + H+ [cytosol] + Diphosphate [cytosol] + Tetradecanoyl-CoA (n-C14:0CoA) [cytosol]
   Genes: WP_005468978.1

77. Fatty-acid-CoA thioesterase (tetradecanoate), EC 3.1.2.2
   H2O + Tetradecanoyl-CoA (n-C14:0CoA) -> CoA + H+ + Tetradecanoate (n-C14:0)  (cytosol)

78. Fatty-acid-CoA ligase (tetradecenoate transport via vectoral Co-A coupling)
   ATP [cytosol] + CoA [cytosol] + H+ [periplasm] + Tetradecenoate (n-C14:1) [periplasm] -> AMP [cytosol] + H+ [cytosol] + Diphosphate [cytosol] + Tetradecenoyl-CoA (n-C14:1CoA) [cytosol]
   Genes: WP_005468978.1

79. Fatty-acid-CoA thioesterase (tetradecenoate)
   H2O + Tetradecenoyl-CoA (n-C14:1CoA) -> CoA + H+ + Tetradecenoate (n-C14:1)  (cytosol)

80. Fatty-acid-CoA ligase (hexadecanoate transport via vectoral Co-A coupling)
   ATP [cytosol] + CoA [cytosol] + H+ [periplasm] + Hexadecanoate (n-C16:0) [periplasm] -> AMP [cytosol] + H+ [cytosol] + Palmitoyl-CoA (n-C16:0CoA) [cytosol] + Diphosphate [cytosol]
   Genes: WP_005468978.1

81. Fatty-acid-CoA thioesterase (hexadecanoate), EC 3.1.2.22
   H2O + Palmitoyl-CoA (n-C16:0CoA) -> CoA + H+ + Hexadecanoate (n-C16:0)  (cytosol)

82. Fatty-acid-CoA ligase (hexadecenoate transport via vectoral Co-A coupling)
   ATP [cytosol] + CoA [cytosol] + H+ [periplasm] + Hexadecenoate (n-C16:1) [periplasm] -> AMP [cytosol] + H+ [cytosol] + Hexadecenoyl-CoA (n-C16:1CoA) [cytosol] + Diphosphate [cytosol]
   Genes: WP_005468978.1

83. Fatty-acid-CoA thioesterase (hexadecenoate)
   H2O + Hexadecenoyl-CoA (n-C16:1CoA) -> CoA + H+ + Hexadecenoate (n-C16:1)  (cytosol)

84. Fatty-acid-CoA ligase (octadecanoate transport via vectoral Co-A coupling)
   ATP [cytosol] + CoA [cytosol] + H+ [periplasm] + Octadecanoate (n-C18:0) [periplasm] -> AMP [cytosol] + H+ [cytosol] + Diphosphate [cytosol] + Stearoyl-CoA (n-C18:0CoA) [cytosol]
   Genes: WP_005468978.1

85. Fatty-acid-CoA thioesterase (octadecanoate), EC 3.1.2.2
   H2O + Stearoyl-CoA (n-C18:0CoA) -> CoA + H+ + Octadecanoate (n-C18:0)  (cytosol)

86. Fatty-acid-CoA ligase (octadecenoate transport via vectoral Co-A coupling)
   ATP [cytosol] + CoA [cytosol] + H+ [periplasm] + Octadecenoate (n-C18:1) [periplasm] -> AMP [cytosol] + H+ [cytosol] + Octadecenoyl-CoA (n-C18:1CoA) [cytosol] + Diphosphate [cytosol]
   Genes: WP_005468978.1

87. Fatty-acid-CoA thioesterase (octadecenoate)
   H2O + Octadecenoyl-CoA (n-C18:1CoA) -> CoA + H+ + Octadecenoate (n-C18:1)  (cytosol)

88. Fatty-acid-CoA ligase (hexanoate transport via vectoral Co-A coupling)
   ATP [cytosol] + CoA [cytosol] + H+ [periplasm] + Hexanoate (n-C6:0) [periplasm] -> AMP [cytosol] + H+ [cytosol] + Hexanoyl-CoA (n-C6:0CoA) [cytosol] + Diphosphate [cytosol]
   Genes: WP_005468978.1

89. Fatty-acid-CoA thioesterase (hexanoate)
   H2O + Hexanoyl-CoA (n-C6:0CoA) -> CoA + H+ + Hexanoate (n-C6:0)  (cytosol)

90. Fatty-acid-CoA ligase (octanoate transport via vectoral Co-A coupling)
   ATP [cytosol] + CoA [cytosol] + H+ [periplasm] + Octanoate (n-C8:0) [periplasm] -> AMP [cytosol] + H+ [cytosol] + Octanoyl-CoA (n-C8:0CoA) [cytosol] + Diphosphate [cytosol]
   Genes: WP_005468978.1

91. Fatty-acid-CoA thioesterase (octanoate)
   H2O + Octanoyl-CoA (n-C8:0CoA) -> CoA + H+ + Octanoate (n-C8:0)  (cytosol)

92. Alpha-D-glucose cytidylyltransferase, EC 2.7.7.33
   CTP + D-Glucose 1-phosphate + H+ <-> Diphosphate + CDP-glucose  (cytosol)

93. CDP glucose 4 6 dehydratase, EC 4.2.1.45
   CDP-glucose -> H2O + CDP-4-dehydro-6-deoxy-D-glucose  (cytosol)

94. CDP 4 dehydro 6 deoxyglucose reductase
   H+ + NADH + CDP-4-dehydro-6-deoxy-D-glucose -> H2O + NAD+ + CDP-4-dehydro-3-6-dideoxy-D-glucose  (cytosol)

95. CDP abequose synthase
   H+ + NADH + CDP-4-dehydro-3-6-dideoxy-D-glucose -> NAD+ + CDP-abequose  (cytosol)

96. Abequosyl transferase
   CDP-abequose + Undecaprenyl diphosphate galactose-rhamnose-mannose -> CDP + H+ + Undecaprenyl diphosphate galactose-rhamnose-mannose-abequose  (cytosol)

97. O-antigen Acetyl-Transferase
   Acetyl-CoA + Undecaprenyl diphosphate galactose-rhamnose-mannose-abequose -> CoA + Undecaprenyl diphosphate galactose-rhamnose-mannose-abequose-acetyl  (cytosol)

98. Glucose-1-phosphate thymidylyltransferase, EC 2.7.7.24
   DTTP + D-Glucose 1-phosphate + H+ -> DTDPglucose + Diphosphate  (cytosol)
   Genes: WP_044169340.1

99. DTDPglucose 4,6-dehydratase, EC 4.2.1.46
   DTDPglucose -> DTDP-4-dehydro-6-deoxy-D-glucose + H2O  (cytosol)
   Genes: WP_044169344.1

100. DTDP-4-dehydrorhamnose 3,5-epimerase, EC 5.1.3.13
   DTDP-4-dehydro-6-deoxy-D-glucose -> DTDP-4-dehydro-6-deoxy-L-mannose  (cytosol)
   Genes: WP_044169341.1

101. DTDP-4-dehydrorhamnose reductase, EC 1.1.1.133
   DTDP-4-dehydro-6-deoxy-L-mannose + H+ + NADPH -> DTDP-L-rhamnose + NADP+  (cytosol)
   Genes: WP_044169342.1

102. Rhamnosyl transferase
   DTDP-L-rhamnose + Undecaprenyl diphosphate galactose -> DTDP + H+ + Undecaprenyl diphosphate galactose-rhamnose  (cytosol)

103. Mannosyl transferase
   GDP-D-mannose + Undecaprenyl diphosphate galactose-rhamnose -> GDP + H+ + Undecaprenyl diphosphate galactose-rhamnose-mannose  (cytosol)

104. Glutamate racemase, EC 5.1.1.3
   D-Glutamate <-> L-Glutamate  (cytosol)
   Genes: WP_044168360.1

105. Mannose-1-phosphate guanylyltransferase (GDP), EC 2.7.7.22
   GDP + H+ + D-Mannose 1-phosphate -> GDP-D-mannose + Phosphate  (cytosol)
   Genes: WP_044169406.1

106. GDP-mannose mannosyl hydrolase
   GDP-D-mannose + H2O -> GDP + H+ + D-Mannose  (cytosol)

107. UDP-N-acetylglucosamine diphosphorylase, EC 2.7.7.23
   N-Acetyl-D-glucosamine 1-phosphate + H+ + UTP -> Diphosphate + UDP-N-acetyl-D-glucosamine  (cytosol)

108. UDP-N-acetylglucosamine 1-carboxyvinyltransferase, EC 2.5.1.7
   Phosphoenolpyruvate + UDP-N-acetyl-D-glucosamine -> Phosphate + UDP-N-acetyl-3-O-(1-carboxyvinyl)-D-glucosamine  (cytosol)
   Genes: WP_044168783.1

109. UDP-N-acetylenolpyruvoylglucosamine reductase, EC 1.3.1.98
   H+ + NADPH + UDP-N-acetyl-3-O-(1-carboxyvinyl)-D-glucosamine -> NADP+ + UDP-N-acetylmuramate  (cytosol)
   Genes: WP_044169665.1

110. UDP-N-acetylmuramoyl-L-alanine synthetase, EC 6.3.2.8
   L-Alanine + ATP + UDP-N-acetylmuramate -> ADP + H+ + Phosphate + UDP-N-acetylmuramoyl-L-alanine  (cytosol)
   Genes: WP_044169062.1

111. UDP-N-acetylmuramoyl-L-alanyl-D-glutamate synthetase, EC 6.3.2.9
   ATP + D-Glutamate + UDP-N-acetylmuramoyl-L-alanine -> ADP + H+ + Phosphate + UDP-N-acetylmuramoyl-L-alanyl-D-glutamate  (cytosol)
   Genes: WP_044169607.1

112. UDP-N-acetylmuramoyl-L-alanyl-D-glutamyl-meso-2,6-diaminopimelate synthetase, EC 6.3.2.13
   Meso-2,6-Diaminoheptanedioate + ATP + UDP-N-acetylmuramoyl-L-alanyl-D-glutamate -> ADP + H+ + Phosphate + UDP-N-acetylmuramoyl-L-alanyl-D-gamma-glutamyl-meso-2,6-diaminopimelate  (cytosol)
   Genes: WP_044168768.1

113. Undecaprenyl-diphosphatase
   H2O + Undecaprenyl diphosphate -> H+ + Phosphate + Undecaprenyl phosphate  (cytosol)
   Genes: WP_044168266.1

114. Undecaprenol-phosphate galactosephosphotransferase
   2 H+ + Undecaprenyl phosphate + UDPgalactose -> UMP + Undecaprenyl diphosphate galactose  (cytosol)

115. Undecaprenyl-diphosphatase (periplasm)
   H2O + Undecaprenyl diphosphate -> H+ + Phosphate + Undecaprenyl phosphate  (extracellular space)
   Genes: WP_044168266.1

116. UDPglucose 6-dehydrogenase, EC 1.1.1.22
   H2O + 2 NAD+ + UDPglucose -> 3 H+ + 2 NADH + UDP-D-glucuronate  (cytosol)
   Genes: WP_044167602.1